Organism: Rhizobium aethiopicum. Proteins placed by automatic annotation (unreviewed entries).

Sub-pathway: GMP from XMP (L-Gln route)
Step 1 of 1: GMP synthase (glutamine-hydrolyzing) (EC 6.3.5.2). Genes: guaA (GGD53_003664, A0A7W6MKA3)
  XMP + L-glutamine + ATP + H2O = GMP + L-glutamate + AMP + diphosphate + 2 H(+) [RHEA:11680]

Pathway: GMP biosynthesis (purine metabolism) in Rhizobium aethiopicum.
